# Fructose and mannose metabolism - Thermococcus chitonophagus
KEGG pathway tch00051
Organism: Thermococcus chitonophagus (Prokaryotes > Archaea > Methanobacteriota > Thermococcus)
Projected from a reference pathway through KEGG orthologs, so not all of it need apply to this organism.
Class: Metabolism > Carbohydrate metabolism

## GDP-Man biosynthesis, Fru-6P => GDP-Man (module M01000, complete in this genome)
1. D-Fructose 6-phosphate <=> D-Mannose 6-phosphate. D-Mannose 6-phosphate <=> D-Fructose 6-phosphate (R00772, EC 5.3.1.8). Catalysed by mannose-1-phosphate guanylyltransferase / mannose-6-phosphate isomerase: CHITON_0967.
2. D-Mannose 6-phosphate <=> D-Mannose 1-phosphate (R01818, EC 5.4.2.8). Catalysed by phosphomannomutase / phosphoglucomutase: CHITON_0966.
3. D-Mannose 1-phosphate => GDP-mannose. GTP + D-Mannose 1-phosphate <=> Diphosphate + GDP-mannose (R00885, EC 2.7.7.13). Catalysed by mannose-1-phosphate guanylyltransferase: CHITON_0999; mannose-1-phosphate guanylyltransferase / mannose-6-phosphate isomerase: CHITON_0967.

## Further reactions
* D-Fructose => D-Fructose 6-phosphate. ATP + D-Fructose <=> ADP + D-Fructose 6-phosphate (R00760, EC 2.7.1.4). Catalysed by fructokinase: CHITON_1622.
* D-Fructose 1,6-bisphosphate => D-Fructose 6-phosphate. D-Fructose 1,6-bisphosphate + H2O <=> D-Fructose 6-phosphate + Orthophosphate (R00762, EC 3.1.3.11). Catalysed by fructose 1,6-bisphosphate aldolase/phosphatase: CHITON_1246.
* D-Fructose 1,6-bisphosphate <=> D-Glyceraldehyde 3-phosphate. D-Fructose 1,6-bisphosphate <=> Glycerone phosphate + D-Glyceraldehyde 3-phosphate (R01068, EC 4.1.2.13). Catalysed by fructose 1,6-bisphosphate aldolase/phosphatase: CHITON_1246; fructose-bisphosphate aldolase, class I: CHITON_0237.
* D-Glyceraldehyde 3-phosphate <=> Glycerone phosphate (R01015, EC 5.3.1.1). Catalysed by triosephosphate isomerase (TIM): CHITON_0024.
* D-Fructose 1-phosphate <=> Glycerone phosphate + D-Glyceraldehyde (R02568, EC 4.1.2.13). Catalysed by fructose 1,6-bisphosphate aldolase/phosphatase: CHITON_1246; fructose-bisphosphate aldolase, class I: CHITON_0237.
* GDP-mannose => 2-(alpha-D-Mannosyl)-3-phosphoglycerate. GDP-mannose + 3-Phospho-D-glycerate <=> GDP + 2-(alpha-D-Mannosyl)-3-phosphoglycerate (R05768, EC 2.4.1.217). Catalysed by mannosyl-3-phosphoglycerate synthase: CHITON_0969.
* 2-(alpha-D-Mannosyl)-3-phosphoglycerate => 2-O-(alpha-D-Mannosyl)-D-glycerate. 2-(alpha-D-Mannosyl)-3-phosphoglycerate + H2O <=> 2-O-(alpha-D-Mannosyl)-D-glycerate + Orthophosphate (R05790, EC 3.1.3.70). Catalysed by mannosyl-3-phosphoglycerate phosphatase: CHITON_0968.
* L-Fuculose 1-phosphate => (S)-Lactaldehyde + Glycerone phosphate. L-Fuculose 1-phosphate <=> Glycerone phosphate + (S)-Lactaldehyde (R02262, EC 4.1.2.17). Catalysed by L-fuculose-phosphate aldolase: CHITON_0326.

## Modules complete in this genome
* GDP-Man biosynthesis, Fru-6P => GDP-Man (M01000)
